FAD biosynthesis in Moraxella caprae

Class: Cofactor biosynthesis. Proteins placed by automatic annotation (unreviewed entries).

Sub-pathway: FAD from FMN
Step 1 of 1: FAD synthase (EC 2.7.7.2); riboflavin kinase (EC 2.7.1.26). Genes: ribF (NCTC12877_00210, A0A378QXH5)
  FMN + ATP + H(+) = FAD + diphosphate [RHEA:17237]
  riboflavin + ATP = FMN + ADP + H(+) [RHEA:14357]
